Pathway: Histidine metabolism - Maridesulfovibrio salexigens
KEGG pathway dsa00340
Organism: Maridesulfovibrio salexigens (Prokaryotes > Bacteria > Thermodesulfobacteriota > Maridesulfovibrio)
The steps and any description are KEGG's general ones. This genome's genes are matched to them by orthology.
Class: Metabolism > Amino acid metabolism

Histidine biosynthesis, PRPP => histidine (module M00026, partly present):
1) 5-Phospho-alpha-D-ribose 1-diphosphate <=> 1-(5-Phospho-D-ribosyl)-ATP. 1-(5-Phospho-D-ribosyl)-ATP + Diphosphate <=> ATP + 5-Phospho-alpha-D-ribose 1-diphosphate (R01071, EC 2.4.2.17). Catalysed by ATP phosphoribosyltransferase: Desal_3795.
2) 1-(5-Phospho-D-ribosyl)-ATP => Phosphoribosyl-AMP. Reaction R04035. No gene is listed for this step.
3) Phosphoribosyl-AMP => 5-(5-Phospho-D-ribosylaminoformimino)-1-(5-phosphoribosyl)-imidazole-4-carboxamide. Phosphoribosyl-AMP + H2O <=> 5-(5-Phospho-D-ribosylaminoformimino)-1-(5-phosphoribosyl)-imidazole-4-carboxamide (R04037, EC 3.5.4.19). Catalysed by phosphoribosyl-AMP cyclohydrolase: Desal_3796.
4) 5-(5-Phospho-D-ribosylaminoformimino)-1-(5-phosphoribosyl)-imidazole-4-carboxamide <=> N-(5'-Phospho-D-1'-ribulosylformimino)-5-amino-1-(5''-phospho-D-ribosyl)-4-imidazolecarboxamide (R04640, EC 5.3.1.16). Catalysed by phosphoribosylformimino-5-aminoimidazole carboxamide ribotide isomerase: Desal_1557.
5) N-(5'-Phospho-D-1'-ribulosylformimino)-5-amino-1-(5''-phospho-D-ribosyl)-4-imidazolecarboxamide => D-erythro-1-(Imidazol-4-yl)glycerol 3-phosphate. N-(5'-Phospho-D-1'-ribulosylformimino)-5-amino-1-(5''-phospho-D-ribosyl)-4-imidazolecarboxamide + L-Glutamine <=> D-erythro-1-(Imidazol-4-yl)glycerol 3-phosphate + 1-(5'-Phosphoribosyl)-5-amino-4-imidazolecarboxamide + L-Glutamate (R04558, EC 4.3.2.10). Catalysed by imidazole glycerol-phosphate synthase subunit HisF: Desal_1309; imidazole glycerol-phosphate synthase subunit HisH: Desal_1310.
6) D-erythro-1-(Imidazol-4-yl)glycerol 3-phosphate => 3-(Imidazol-4-yl)-2-oxopropyl phosphate. D-erythro-1-(Imidazol-4-yl)glycerol 3-phosphate <=> 3-(Imidazol-4-yl)-2-oxopropyl phosphate + H2O (R03457, EC 4.2.1.19). Catalysed by imidazoleglycerol-phosphate dehydratase: Desal_1555.
7) 3-(Imidazol-4-yl)-2-oxopropyl phosphate <=> L-Histidinol phosphate. L-Histidinol phosphate + 2-Oxoglutarate <=> 3-(Imidazol-4-yl)-2-oxopropyl phosphate + L-Glutamate (R03243, EC 2.6.1.9). Catalysed by histidinol-phosphate aminotransferase: Desal_0178, Desal_2940.
8) L-Histidinol phosphate => L-Histidinol. Reaction R03013. No gene is listed for this step.
9) L-Histidinol => L-Histidinal. L-Histidinol + NAD+ <=> L-Histidinal + NADH + H+ (R03012, EC 1.1.1.23). Catalysed by histidinol dehydrogenase: Desal_2020.
10) L-Histidinal => L-Histidine. L-Histidinal + H2O + NAD+ <=> L-Histidine + NADH + H+ (R01163, EC 1.1.1.23). Catalysed by histidinol dehydrogenase: Desal_2020.
